# Phenylalanine metabolism - Lacunimicrobium album
KEGG pathway lalu00360
Organism: Lacunimicrobium album (Prokaryotes > Bacteria > Planctomycetota > Lacunimicrobium)
The steps and any description are KEGG's general ones. This genome's genes are matched to them by orthology.
Only part of this genome's gene assignments is listed here.
Class: Metabolism > Amino acid metabolism

## Reactions
  Phenylpyruvate <=> L-Phenylalanine. L-Phenylalanine + 2-Oxoglutarate <=> Phenylpyruvate + L-Glutamate (R00694, EC 2.6.1.9). Catalysed by histidinol-phosphate aminotransferase: hisC (SH248x_002872).
